Riboflavin/FAD biosynthesis in Winkia neuii UMB0125

Genome GCF_002860645.2 (Actinomycetota); 7 of 12 orthologous groups present.

- ribA, GTP cyclohydrolase II (COG0807; EC 3.5.4.25): CYJ20_RS04075 (WP_004806216.1, 420 aa)
  GTP + 4 H2O = 2,5-diamino-6-hydroxy-4-(5-phosphoribosylamino)-pyrimidine + formate + 2 phosphate + 3 H(+)
- RibD1, Diaminohydroxyphosphoribosylaminopyrimidine deaminase (COG0117; EC 3.5.4.26): CYJ20_RS04065 (WP_004806214.1, 333 aa)
  2,5-diamino-6-hydroxy-4-(5-phosphoribosylamino)-pyrimidine + H2O + H(+) = 5-amino-6-(5-phospho-D-ribosylamino)uracil + NH4(+)
- RibD2, 5-amino-6-(5-phosphoribosylamino)uracil reductase (COG1985; EC 1.1.1.193): CYJ20_RS04065 (WP_004806214.1, 333 aa)
  5-amino-6-(5-phospho-D-ribitylamino)uracil + NADP(+) = 5-amino-6-(5-phospho-D-ribosylamino)uracil + NADPH + H(+)
- RibB, 3,4-dihydroxy-2-butanone 4-phosphate synthase (COG0108; EC 4.1.99.12): CYJ20_RS04075 (WP_004806216.1, 420 aa)
  D-ribulose 5-phosphate = (2S)-2-hydroxy-3-oxobutyl phosphate + formate + H(+)
- RibE, 6,7-dimethyl-8-ribityllumazine synthase (COG0054; EC 2.5.1.78): CYJ20_RS04080 (WP_004806217.1, 155 aa)
  (2S)-2-hydroxy-3-oxobutyl phosphate + 5-amino-6-(D-ribitylamino)uracil = 6,7-dimethyl-8-(1-D-ribityl)lumazine + phosphate + 2 H2O + H(+)
- RibC, Riboflavin synthase (COG0307; EC 2.5.1.9): CYJ20_RS04070 (WP_004806215.1, 196 aa)
  2 6,7-dimethyl-8-(1-D-ribityl)lumazine + H(+) = 5-amino-6-(D-ribitylamino)uracil + riboflavin
- RibF1, FAD synthase (COG0196; EC 2.7.7.2): CYJ20_RS06275 (WP_004804771.1, 328 aa)
  FMN + ATP + H(+) = FAD + diphosphate
Not found in this genome: gch3 (COG2429), ArfB (COG1402), RibCA (COG1731), RifK (COG1339), RibL (COG0615)
